Pantothenate and CoA biosynthesis - Candidatus Azoamicus ciliaticola
KEGG pathway acil00770
Organism: Candidatus Azoamicus ciliaticola (Prokaryotes > Bacteria > other Gammaproteobacteria > Azoamicus)
Projected from a reference pathway through KEGG orthologs, so not all of it need apply to this organism.
Only part of this genome's gene assignments is listed here.
Class: Metabolism > Metabolism of cofactors and vitamins

## Reactions
* CoA + Apo-[acyl-carrier protein] => Acyl-carrier protein + Adenosine 3',5'-bisphosphate. CoA + Apo-[acyl-carrier protein] <=> Adenosine 3',5'-bisphosphate + Acyl-carrier protein (R01625, EC 2.7.8.7). Catalysed by holo-[acyl-carrier protein] synthase: acpS (ESZ_00243).
